Pyridoxal 5'-phosphate salvage in Aeromicrobium yanjiei

Class: Cofactor metabolism. Proteins placed by automatic annotation (unreviewed entries).

Sub-pathway: pyridoxal 5'-phosphate from pyridoxine 5'-phosphate
Step 1 of 1: pyridoxal 5'-phosphate synthase (EC 1.4.3.5). Genes: pdxH (GEV26_14235, A0A5Q2MKW6)
  pyridoxine 5'-phosphate + O2 = pyridoxal 5'-phosphate + H2O2 [RHEA:15149]
  pyridoxamine 5'-phosphate + O2 + H2O = pyridoxal 5'-phosphate + H2O2 + NH4(+) [RHEA:15817]
